MapMan bin: Photosynthesis > photophosphorylation > photosystem II > photosynthetic acclimation > non-photochemical quenching (NPQ) > qE/qZ-type quenching > xanthophyll cycle > violaxanthin de-epoxidase (VDE)
Species: Physcomitrium patens
Database: MapMan bin assignment (PLAZA 5.0)
Identifier: 1.1.1.5.3.1.2.1
Parent bin: Photosynthesis > photophosphorylation > photosystem II > photosynthetic acclimation > non-photochemical quenching (NPQ) > qE/qZ-type quenching > xanthophyll cycle

Genes assigned to this bin (1):
- LOC112279974 (violaxanthin de-epoxidase, chloroplastic)
